Inositol phosphate metabolism in Lachancea fermentati (part 2 of 2)
Subsystem of ecModel (Yeast-Species-GEMs, ec_Lachancea_fermentati_GEM), a genome-scale metabolic model of Lachancea fermentati. It holds 196 reactions and 19 genes.

105. PI 4,5-P2 phosphatase (1-18:0, 2-18:1), cell envelope (r_3198), EC 3.1.3.-, 3.1.3.36
   1-phosphatidyl-1D-myo-inositol 4,5-bisphosphate (1-18:0, 2-18:1) + H2O => 1-phosphatidyl-1D-myo-inositol 4-phosphate (1-18:0, 2-18:1) + phosphate  (cell envelope)
   Genes: INP51 or INP52 or INP53

106. PI 4-P phosphatase (1-18:0, 2-18:1), cell envelope (r_3150), EC 3.1.3.-, 3.1.3.36
   1-phosphatidyl-1D-myo-inositol 4-phosphate (1-18:0, 2-18:1) + H2O => 1-phosphatidyl-1D-myo-inositol (1-18:0, 2-18:1) + phosphate  (cell envelope)
   Genes: INP52 or INP53

107. PI 3,5-P2 phosphatase (1-18:1, 2-18:1), cell envelope (r_3183), EC 3.1.3.-, 3.1.3.36
   H2O + 1-phosphatidyl-1D-myo-inositol 3,5-bisphosphate (1-18:1, 2-18:1) => phosphate + 1-phosphatidyl-1D-myo-inositol 3-phosphate (1-18:1, 2-18:1)  (cell envelope)
   Genes: INP52 or INP53

108. PI 3-P phosphatase (1-18:1, 2-18:1), cell envelope (r_3119), EC 3.1.3.-, 3.1.3.36
   H2O + 1-phosphatidyl-1D-myo-inositol 3-phosphate (1-18:1, 2-18:1) => 1-phosphatidyl-1D-myo-inositol (1-18:1, 2-18:1) + phosphate  (cell envelope)
   Genes: INP52 or INP53

109. phosphatidylinositol 4-kinase (1-18:1, 2-18:1), cell envelope (r_2827), EC 2.7.1.67
   ATP + 1-phosphatidyl-1D-myo-inositol (1-18:1, 2-18:1) => H+ + ADP + 1-phosphatidyl-1D-myo-inositol 4-phosphate (1-18:1, 2-18:1)  (cell envelope)
   Genes: LSB6 or STT4

110. PI 4-P 5-kinase (1-18:1, 2-18:1), cell envelope (r_2875), EC 2.7.1.68
   ATP + 1-phosphatidyl-1D-myo-inositol 4-phosphate (1-18:1, 2-18:1) => H+ + ADP + 1-phosphatidyl-1D-myo-inositol 4,5-bisphosphate (1-18:1, 2-18:1)  (cell envelope)
   Genes: MSS4

111. PI 4,5-P2 phosphatase (1-18:1, 2-18:1), cell envelope (r_3199), EC 3.1.3.-, 3.1.3.36
   1-phosphatidyl-1D-myo-inositol 4,5-bisphosphate (1-18:1, 2-18:1) + H2O => 1-phosphatidyl-1D-myo-inositol 4-phosphate (1-18:1, 2-18:1) + phosphate  (cell envelope)
   Genes: INP51 or INP52 or INP53

112. PI 4-P phosphatase (1-18:1, 2-18:1), cell envelope (r_3151), EC 3.1.3.-, 3.1.3.36
   1-phosphatidyl-1D-myo-inositol 4-phosphate (1-18:1, 2-18:1) + H2O => 1-phosphatidyl-1D-myo-inositol (1-18:1, 2-18:1) + phosphate  (cell envelope)
   Genes: INP52 or INP53

113. PI 3,5-P2 phosphatase (1-16:0, 2-16:1), cytoplasm (r_3184), EC 3.1.3.-, 3.1.3.36
   H2O + 1-phosphatidyl-1D-myo-inositol 3,5-bisphosphate (1-16:0, 2-16:1) => phosphate + 1-phosphatidyl-1D-myo-inositol 3-phosphate (1-16:0, 2-16:1)  (cytoplasm)
   Genes: INP52 or INP53

114. PI 3-P phosphatase (1-16:0, 2-16:1), cytoplasm (r_3120), EC 3.1.3.-, 3.1.3.36, 3.1.3.64
   H2O + 1-phosphatidyl-1D-myo-inositol 3-phosphate (1-16:0, 2-16:1) => phosphate + 1-phosphatidyl-1D-myo-inositol (1-16:0, 2-16:1)  (cytoplasm)
   Genes: YMR1 or INP52 or INP53

115. PI 3,5-P2 phosphatase (1-16:1, 2-16:1), cytoplasm (r_3185), EC 3.1.3.-, 3.1.3.36
   H2O + 1-phosphatidyl-1D-myo-inositol 3,5-bisphosphate (1-16:1, 2-16:1) => phosphate + 1-phosphatidyl-1D-myo-inositol 3-phosphate (1-16:1, 2-16:1)  (cytoplasm)
   Genes: INP52 or INP53

116. PI 3-P phosphatase (1-16:1, 2-16:1), cytoplasm (r_3121), EC 3.1.3.-, 3.1.3.36, 3.1.3.64
   H2O + 1-phosphatidyl-1D-myo-inositol 3-phosphate (1-16:1, 2-16:1) => phosphate + 1-phosphatidyl-1D-myo-inositol (1-16:1, 2-16:1)  (cytoplasm)
   Genes: YMR1 or INP52 or INP53

117. PI 3,5-P2 phosphatase (1-18:0, 2-16:1), cytoplasm (r_3186), EC 3.1.3.-, 3.1.3.36
   H2O + 1-phosphatidyl-1D-myo-inositol 3,5-bisphosphate (1-18:0, 2-16:1) => phosphate + 1-phosphatidyl-1D-myo-inositol 3-phosphate (1-18:0, 2-16:1)  (cytoplasm)
   Genes: INP52 or INP53

118. PI 3-P phosphatase (1-18:0, 2-16:1), cytoplasm (r_3122), EC 3.1.3.-, 3.1.3.36, 3.1.3.64
   H2O + 1-phosphatidyl-1D-myo-inositol 3-phosphate (1-18:0, 2-16:1) => phosphate + 1-phosphatidyl-1D-myo-inositol (1-18:0, 2-16:1)  (cytoplasm)
   Genes: YMR1 or INP52 or INP53

119. PI 3,5-P2 phosphatase (1-18:1, 2-16:1), cytoplasm (r_3187), EC 3.1.3.-, 3.1.3.36
   H2O + 1-phosphatidyl-1D-myo-inositol 3,5-bisphosphate (1-18:1, 2-16:1) => phosphate + 1-phosphatidyl-1D-myo-inositol 3-phosphate (1-18:1, 2-16:1)  (cytoplasm)
   Genes: INP52 or INP53

120. PI 3-P phosphatase (1-18:1, 2-16:1), cytoplasm (r_3123), EC 3.1.3.-, 3.1.3.36, 3.1.3.64
   H2O + 1-phosphatidyl-1D-myo-inositol 3-phosphate (1-18:1, 2-16:1) => phosphate + 1-phosphatidyl-1D-myo-inositol (1-18:1, 2-16:1)  (cytoplasm)
   Genes: YMR1 or INP52 or INP53

121. PI 3,5-P2 phosphatase (1-16:0, 2-18:1), cytoplasm (r_3188), EC 3.1.3.-, 3.1.3.36
   H2O + 1-phosphatidyl-1D-myo-inositol 3,5-bisphosphate (1-16:0, 2-18:1) => phosphate + 1-phosphatidyl-1D-myo-inositol 3-phosphate (1-16:0, 2-18:1)  (cytoplasm)
   Genes: INP52 or INP53

122. PI 3-P phosphatase (1-16:0, 2-18:1), cytoplasm (r_3124), EC 3.1.3.-, 3.1.3.36, 3.1.3.64
   H2O + 1-phosphatidyl-1D-myo-inositol 3-phosphate (1-16:0, 2-18:1) => phosphate + 1-phosphatidyl-1D-myo-inositol (1-16:0, 2-18:1)  (cytoplasm)
   Genes: YMR1 or INP52 or INP53

123. PI 3,5-P2 phosphatase (1-16:1, 2-18:1), cytoplasm (r_3189), EC 3.1.3.-, 3.1.3.36
   H2O + 1-phosphatidyl-1D-myo-inositol 3,5-bisphosphate (1-16:1, 2-18:1) => phosphate + 1-phosphatidyl-1D-myo-inositol 3-phosphate (1-16:1, 2-18:1)  (cytoplasm)
   Genes: INP52 or INP53

124. PI 3-P phosphatase (1-16:1, 2-18:1), cytoplasm (r_3125), EC 3.1.3.-, 3.1.3.36, 3.1.3.64
   H2O + 1-phosphatidyl-1D-myo-inositol 3-phosphate (1-16:1, 2-18:1) => phosphate + 1-phosphatidyl-1D-myo-inositol (1-16:1, 2-18:1)  (cytoplasm)
   Genes: YMR1 or INP52 or INP53

125. PI 3,5-P2 phosphatase (1-18:0, 2-18:1), cytoplasm (r_3190), EC 3.1.3.-, 3.1.3.36
   H2O + 1-phosphatidyl-1D-myo-inositol 3,5-bisphosphate (1-18:0, 2-18:1) => phosphate + 1-phosphatidyl-1D-myo-inositol 3-phosphate (1-18:0, 2-18:1)  (cytoplasm)
   Genes: INP52 or INP53

126. PI 3-P phosphatase (1-18:0, 2-18:1), cytoplasm (r_3126), EC 3.1.3.-, 3.1.3.36, 3.1.3.64
   H2O + 1-phosphatidyl-1D-myo-inositol 3-phosphate (1-18:0, 2-18:1) => phosphate + 1-phosphatidyl-1D-myo-inositol (1-18:0, 2-18:1)  (cytoplasm)
   Genes: YMR1 or INP52 or INP53

127. PI 3,5-P2 phosphatase (1-18:1, 2-18:1), cytoplasm (r_3191), EC 3.1.3.-, 3.1.3.36
   H2O + 1-phosphatidyl-1D-myo-inositol 3,5-bisphosphate (1-18:1, 2-18:1) => phosphate + 1-phosphatidyl-1D-myo-inositol 3-phosphate (1-18:1, 2-18:1)  (cytoplasm)
   Genes: INP52 or INP53

128. PI 3-P phosphatase (1-18:1, 2-18:1), cytoplasm (r_3127), EC 3.1.3.-, 3.1.3.36, 3.1.3.64
   H2O + 1-phosphatidyl-1D-myo-inositol 3-phosphate (1-18:1, 2-18:1) => phosphate + 1-phosphatidyl-1D-myo-inositol (1-18:1, 2-18:1)  (cytoplasm)
   Genes: YMR1 or INP52 or INP53

129. PI 4,5-P2 phosphatase (1-16:0, 2-16:1), cytoplasm (r_3200), EC 3.1.3.-, 3.1.3.36
   H2O + 1-phosphatidyl-1D-myo-inositol 4,5-bisphosphate (1-16:0, 2-16:1) => phosphate + 1-phosphatidyl-1D-myo-inositol 4-phosphate (1-16:0, 2-16:1)  (cytoplasm)
   Genes: INP51 or INP52 or INP53

130. PI 4-P phosphatase (1-16:0, 2-16:1), cytoplasm (r_3152), EC 3.1.3.-, 3.1.3.36
   H2O + 1-phosphatidyl-1D-myo-inositol 4-phosphate (1-16:0, 2-16:1) => phosphate + 1-phosphatidyl-1D-myo-inositol (1-16:0, 2-16:1)  (cytoplasm)
   Genes: INP52 or INP53

131. PI 4,5-P2 phosphatase (1-16:1, 2-16:1), cytoplasm (r_3201), EC 3.1.3.-, 3.1.3.36
   H2O + 1-phosphatidyl-1D-myo-inositol 4,5-bisphosphate (1-16:1, 2-16:1) => phosphate + 1-phosphatidyl-1D-myo-inositol 4-phosphate (1-16:1, 2-16:1)  (cytoplasm)
   Genes: INP51 or INP52 or INP53

132. PI 4-P phosphatase (1-16:1, 2-16:1), cytoplasm (r_3153), EC 3.1.3.-, 3.1.3.36
   H2O + 1-phosphatidyl-1D-myo-inositol 4-phosphate (1-16:1, 2-16:1) => phosphate + 1-phosphatidyl-1D-myo-inositol (1-16:1, 2-16:1)  (cytoplasm)
   Genes: INP52 or INP53

133. PI 4,5-P2 phosphatase (1-18:0, 2-16:1), cytoplasm (r_3202), EC 3.1.3.-, 3.1.3.36
   H2O + 1-phosphatidyl-1D-myo-inositol 4,5-bisphosphate (1-18:0, 2-16:1) => phosphate + 1-phosphatidyl-1D-myo-inositol 4-phosphate (1-18:0, 2-16:1)  (cytoplasm)
   Genes: INP51 or INP52 or INP53

134. PI 4-P phosphatase (1-18:0, 2-16:1), cytoplasm (r_3154), EC 3.1.3.-, 3.1.3.36
   H2O + 1-phosphatidyl-1D-myo-inositol 4-phosphate (1-18:0, 2-16:1) => phosphate + 1-phosphatidyl-1D-myo-inositol (1-18:0, 2-16:1)  (cytoplasm)
   Genes: INP52 or INP53

135. PI 4,5-P2 phosphatase (1-18:1, 2-16:1), cytoplasm (r_3203), EC 3.1.3.-, 3.1.3.36
   H2O + 1-phosphatidyl-1D-myo-inositol 4,5-bisphosphate (1-18:1, 2-16:1) => phosphate + 1-phosphatidyl-1D-myo-inositol 4-phosphate (1-18:1, 2-16:1)  (cytoplasm)
   Genes: INP51 or INP52 or INP53

136. PI 4-P phosphatase (1-18:1, 2-16:1), cytoplasm (r_3155), EC 3.1.3.-, 3.1.3.36
   H2O + 1-phosphatidyl-1D-myo-inositol 4-phosphate (1-18:1, 2-16:1) => phosphate + 1-phosphatidyl-1D-myo-inositol (1-18:1, 2-16:1)  (cytoplasm)
   Genes: INP52 or INP53

137. PI 4,5-P2 phosphatase (1-16:0, 2-18:1), cytoplasm (r_3204), EC 3.1.3.-, 3.1.3.36
   H2O + 1-phosphatidyl-1D-myo-inositol 4,5-bisphosphate (1-16:0, 2-18:1) => phosphate + 1-phosphatidyl-1D-myo-inositol 4-phosphate (1-16:0, 2-18:1)  (cytoplasm)
   Genes: INP51 or INP52 or INP53

138. PI 4-P phosphatase (1-16:0, 2-18:1), cytoplasm (r_3156), EC 3.1.3.-, 3.1.3.36
   H2O + 1-phosphatidyl-1D-myo-inositol 4-phosphate (1-16:0, 2-18:1) => phosphate + 1-phosphatidyl-1D-myo-inositol (1-16:0, 2-18:1)  (cytoplasm)
   Genes: INP52 or INP53

139. PI 4,5-P2 phosphatase (1-16:1, 2-18:1), cytoplasm (r_3205), EC 3.1.3.-, 3.1.3.36
   H2O + 1-phosphatidyl-1D-myo-inositol 4,5-bisphosphate (1-16:1, 2-18:1) => phosphate + 1-phosphatidyl-1D-myo-inositol 4-phosphate (1-16:1, 2-18:1)  (cytoplasm)
   Genes: INP51 or INP52 or INP53

140. PI 4-P phosphatase (1-16:1, 2-18:1), cytoplasm (r_3157), EC 3.1.3.-, 3.1.3.36
   H2O + 1-phosphatidyl-1D-myo-inositol 4-phosphate (1-16:1, 2-18:1) => phosphate + 1-phosphatidyl-1D-myo-inositol (1-16:1, 2-18:1)  (cytoplasm)
   Genes: INP52 or INP53

141. PI 4,5-P2 phosphatase (1-18:0, 2-18:1), cytoplasm (r_3206), EC 3.1.3.-, 3.1.3.36
   H2O + 1-phosphatidyl-1D-myo-inositol 4,5-bisphosphate (1-18:0, 2-18:1) => phosphate + 1-phosphatidyl-1D-myo-inositol 4-phosphate (1-18:0, 2-18:1)  (cytoplasm)
   Genes: INP51 or INP52 or INP53

142. PI 4-P phosphatase (1-18:0, 2-18:1), cytoplasm (r_3158), EC 3.1.3.-, 3.1.3.36
   H2O + 1-phosphatidyl-1D-myo-inositol 4-phosphate (1-18:0, 2-18:1) => phosphate + 1-phosphatidyl-1D-myo-inositol (1-18:0, 2-18:1)  (cytoplasm)
   Genes: INP52 or INP53

143. PI 4,5-P2 phosphatase (1-18:1, 2-18:1), cytoplasm (r_3207), EC 3.1.3.-, 3.1.3.36
   H2O + 1-phosphatidyl-1D-myo-inositol 4,5-bisphosphate (1-18:1, 2-18:1) => phosphate + 1-phosphatidyl-1D-myo-inositol 4-phosphate (1-18:1, 2-18:1)  (cytoplasm)
   Genes: INP51 or INP52 or INP53

144. PI 4-P phosphatase (1-18:1, 2-18:1), cytoplasm (r_3159), EC 3.1.3.-, 3.1.3.36
   H2O + 1-phosphatidyl-1D-myo-inositol 4-phosphate (1-18:1, 2-18:1) => phosphate + 1-phosphatidyl-1D-myo-inositol (1-18:1, 2-18:1)  (cytoplasm)
   Genes: INP52 or INP53

145. PI 4,5-P2 phosphatase (1-16:0, 2-16:1), ER membrane (r_3208), EC 3.1.3.36
   H2O + 1-phosphatidyl-1D-myo-inositol 4,5-bisphosphate (1-16:0, 2-16:1) => phosphate + 1-phosphatidyl-1D-myo-inositol 4-phosphate (1-16:0, 2-16:1)  (endoplasmic reticulum membrane)
   Genes: INP54

146. PI 4-P phosphatase (1-16:0, 2-16:1), ER membrane (r_3160), EC 3.1.3.-
   H2O + 1-phosphatidyl-1D-myo-inositol 4-phosphate (1-16:0, 2-16:1) => phosphate + 1-phosphatidyl-1D-myo-inositol (1-16:0, 2-16:1)  (endoplasmic reticulum membrane)
   Genes: SAC1

147. PI 4,5-P2 phosphatase (1-16:1, 2-16:1), ER membrane (r_3209), EC 3.1.3.36
   H2O + 1-phosphatidyl-1D-myo-inositol 4,5-bisphosphate (1-16:1, 2-16:1) => phosphate + 1-phosphatidyl-1D-myo-inositol 4-phosphate (1-16:1, 2-16:1)  (endoplasmic reticulum membrane)
   Genes: INP54

148. PI 4-P phosphatase (1-16:1, 2-16:1), ER membrane (r_3161), EC 3.1.3.-
   H2O + 1-phosphatidyl-1D-myo-inositol 4-phosphate (1-16:1, 2-16:1) => phosphate + 1-phosphatidyl-1D-myo-inositol (1-16:1, 2-16:1)  (endoplasmic reticulum membrane)
   Genes: SAC1

149. PI 4,5-P2 phosphatase (1-18:0, 2-16:1), ER membrane (r_3210), EC 3.1.3.36
   H2O + 1-phosphatidyl-1D-myo-inositol 4,5-bisphosphate (1-18:0, 2-16:1) => phosphate + 1-phosphatidyl-1D-myo-inositol 4-phosphate (1-18:0, 2-16:1)  (endoplasmic reticulum membrane)
   Genes: INP54

150. PI 4-P phosphatase (1-18:0, 2-16:1), ER membrane (r_3162), EC 3.1.3.-
   H2O + 1-phosphatidyl-1D-myo-inositol 4-phosphate (1-18:0, 2-16:1) => phosphate + 1-phosphatidyl-1D-myo-inositol (1-18:0, 2-16:1)  (endoplasmic reticulum membrane)
   Genes: SAC1

151. PI 4,5-P2 phosphatase (1-18:1, 2-16:1), ER membrane (r_3211), EC 3.1.3.36
   H2O + 1-phosphatidyl-1D-myo-inositol 4,5-bisphosphate (1-18:1, 2-16:1) => phosphate + 1-phosphatidyl-1D-myo-inositol 4-phosphate (1-18:1, 2-16:1)  (endoplasmic reticulum membrane)
   Genes: INP54

152. PI 4-P phosphatase (1-18:1, 2-16:1), ER membrane (r_3163), EC 3.1.3.-
   H2O + 1-phosphatidyl-1D-myo-inositol 4-phosphate (1-18:1, 2-16:1) => phosphate + 1-phosphatidyl-1D-myo-inositol (1-18:1, 2-16:1)  (endoplasmic reticulum membrane)
   Genes: SAC1

153. PI 4,5-P2 phosphatase (1-16:0, 2-18:1), ER membrane (r_3212), EC 3.1.3.36
   H2O + 1-phosphatidyl-1D-myo-inositol 4,5-bisphosphate (1-16:0, 2-18:1) => phosphate + 1-phosphatidyl-1D-myo-inositol 4-phosphate (1-16:0, 2-18:1)  (endoplasmic reticulum membrane)
   Genes: INP54

154. PI 4-P phosphatase (1-16:0, 2-18:1), ER membrane (r_3164), EC 3.1.3.-
   H2O + 1-phosphatidyl-1D-myo-inositol 4-phosphate (1-16:0, 2-18:1) => phosphate + 1-phosphatidyl-1D-myo-inositol (1-16:0, 2-18:1)  (endoplasmic reticulum membrane)
   Genes: SAC1

155. PI 4,5-P2 phosphatase (1-16:1, 2-18:1), ER membrane (r_3213), EC 3.1.3.36
   H2O + 1-phosphatidyl-1D-myo-inositol 4,5-bisphosphate (1-16:1, 2-18:1) => phosphate + 1-phosphatidyl-1D-myo-inositol 4-phosphate (1-16:1, 2-18:1)  (endoplasmic reticulum membrane)
   Genes: INP54

156. PI 4-P phosphatase (1-16:1, 2-18:1), ER membrane (r_3165), EC 3.1.3.-
   H2O + 1-phosphatidyl-1D-myo-inositol 4-phosphate (1-16:1, 2-18:1) => phosphate + 1-phosphatidyl-1D-myo-inositol (1-16:1, 2-18:1)  (endoplasmic reticulum membrane)
   Genes: SAC1

157. PI 4,5-P2 phosphatase (1-18:0, 2-18:1), ER membrane (r_3214), EC 3.1.3.36
   H2O + 1-phosphatidyl-1D-myo-inositol 4,5-bisphosphate (1-18:0, 2-18:1) => phosphate + 1-phosphatidyl-1D-myo-inositol 4-phosphate (1-18:0, 2-18:1)  (endoplasmic reticulum membrane)
   Genes: INP54

158. PI 4-P phosphatase (1-18:0, 2-18:1), ER membrane (r_3166), EC 3.1.3.-
   H2O + 1-phosphatidyl-1D-myo-inositol 4-phosphate (1-18:0, 2-18:1) => phosphate + 1-phosphatidyl-1D-myo-inositol (1-18:0, 2-18:1)  (endoplasmic reticulum membrane)
   Genes: SAC1

159. PI 4,5-P2 phosphatase (1-18:1, 2-18:1), ER membrane (r_3215), EC 3.1.3.36
   H2O + 1-phosphatidyl-1D-myo-inositol 4,5-bisphosphate (1-18:1, 2-18:1) => phosphate + 1-phosphatidyl-1D-myo-inositol 4-phosphate (1-18:1, 2-18:1)  (endoplasmic reticulum membrane)
   Genes: INP54

160. PI 4-P phosphatase (1-18:1, 2-18:1), ER membrane (r_3167), EC 3.1.3.-
   H2O + 1-phosphatidyl-1D-myo-inositol 4-phosphate (1-18:1, 2-18:1) => phosphate + 1-phosphatidyl-1D-myo-inositol (1-18:1, 2-18:1)  (endoplasmic reticulum membrane)
   Genes: SAC1

161. inositol-1,3,4,5,6-pentakisphosphate 2-kinase (No1) (r_0571No1)
   ATP [nucleus] + H+ [nucleus] + myo-inositol 1,3,4,5,6-pentakisphosphate [nucleus] + 0.00037844 prot_A0A1G4MFR7 [cytoplasm] => ADP [nucleus] + myo-inositol hexakisphosphate [nucleus]
   Genes: IPK1

162. myo-inositol 1-phosphatase (No1) (r_0757No1)
   1D-myo-inositol 1-phosphate + H2O + 0.0005787 prot_A0A1G4M6M0 => myo-inositol + phosphate  (cytoplasm)
   Genes: INM1

163. PI synthase (1-16:0, 2-16:1), ER membrane (No1) (r_2454No1)
   CDP-diacylglycerol (1-16:0, 2-16:1) [endoplasmic reticulum membrane] + myo-inositol [endoplasmic reticulum membrane] + 0.00061275 prot_A0A1G4MBA6 [cytoplasm] => H+ [endoplasmic reticulum membrane] + CMP [endoplasmic reticulum membrane] + 1-phosphatidyl-1D-myo-inositol (1-16:0, 2-16:1) [endoplasmic reticulum membrane]
   Genes: PIS1

164. PI synthase (1-16:1, 2-16:1), ER membrane (No1) (r_2455No1)
   CDP-diacylglycerol (1-16:1, 2-16:1) [endoplasmic reticulum membrane] + myo-inositol [endoplasmic reticulum membrane] + 0.00061275 prot_A0A1G4MBA6 [cytoplasm] => H+ [endoplasmic reticulum membrane] + CMP [endoplasmic reticulum membrane] + 1-phosphatidyl-1D-myo-inositol (1-16:1, 2-16:1) [endoplasmic reticulum membrane]
   Genes: PIS1

165. PI synthase (1-18:0, 2-16:1), ER membrane (No1) (r_2456No1)
   CDP-diacylglycerol (1-18:0, 2-16:1) [endoplasmic reticulum membrane] + myo-inositol [endoplasmic reticulum membrane] + 0.00061275 prot_A0A1G4MBA6 [cytoplasm] => H+ [endoplasmic reticulum membrane] + CMP [endoplasmic reticulum membrane] + 1-phosphatidyl-1D-myo-inositol (1-18:0, 2-16:1) [endoplasmic reticulum membrane]
   Genes: PIS1

166. PI synthase (1-18:1, 2-16:1), ER membrane (No1) (r_2457No1)
   CDP-diacylglycerol (1-18:1, 2-16:1) [endoplasmic reticulum membrane] + myo-inositol [endoplasmic reticulum membrane] + 0.00061275 prot_A0A1G4MBA6 [cytoplasm] => H+ [endoplasmic reticulum membrane] + CMP [endoplasmic reticulum membrane] + 1-phosphatidyl-1D-myo-inositol (1-18:1, 2-16:1) [endoplasmic reticulum membrane]
   Genes: PIS1

167. PI synthase (1-16:0, 2-18:1), ER membrane (No1) (r_2458No1)
   CDP-diacylglycerol (1-16:0, 2-18:1) [endoplasmic reticulum membrane] + myo-inositol [endoplasmic reticulum membrane] + 0.00061275 prot_A0A1G4MBA6 [cytoplasm] => H+ [endoplasmic reticulum membrane] + CMP [endoplasmic reticulum membrane] + 1-phosphatidyl-1D-myo-inositol (1-16:0, 2-18:1) [endoplasmic reticulum membrane]
   Genes: PIS1

168. PI synthase (1-16:1, 2-18:1), ER membrane (No1) (r_2459No1)
   CDP-diacylglycerol (1-16:1, 2-18:1) [endoplasmic reticulum membrane] + myo-inositol [endoplasmic reticulum membrane] + 0.00061275 prot_A0A1G4MBA6 [cytoplasm] => H+ [endoplasmic reticulum membrane] + CMP [endoplasmic reticulum membrane] + 1-phosphatidyl-1D-myo-inositol (1-16:1, 2-18:1) [endoplasmic reticulum membrane]
   Genes: PIS1

169. PI synthase (1-18:0, 2-18:1), ER membrane (No1) (r_2460No1)
   CDP-diacylglycerol (1-18:0, 2-18:1) [endoplasmic reticulum membrane] + myo-inositol [endoplasmic reticulum membrane] + 0.00061275 prot_A0A1G4MBA6 [cytoplasm] => H+ [endoplasmic reticulum membrane] + CMP [endoplasmic reticulum membrane] + 1-phosphatidyl-1D-myo-inositol (1-18:0, 2-18:1) [endoplasmic reticulum membrane]
   Genes: PIS1

170. PI synthase (1-18:1, 2-18:1), ER membrane (No1) (r_2461No1)
   CDP-diacylglycerol (1-18:1, 2-18:1) [endoplasmic reticulum membrane] + myo-inositol [endoplasmic reticulum membrane] + 0.00061275 prot_A0A1G4MBA6 [cytoplasm] => H+ [endoplasmic reticulum membrane] + CMP [endoplasmic reticulum membrane] + 1-phosphatidyl-1D-myo-inositol (1-18:1, 2-18:1) [endoplasmic reticulum membrane]
   Genes: PIS1

171. phosphatidylinositol 3-kinase (1-16:0, 2-16:1), vacuolar membrane (No1) (r_2852No1)
   1-phosphatidyl-1D-myo-inositol (1-16:0, 2-16:1) [vacuolar membrane] + ATP [vacuolar membrane] + 0.00035088 prot_A0A1G4MIP2 [cytoplasm] + 0.00035088 prot_A0A1G4MJR0 [cytoplasm] => H+ [vacuolar membrane] + ADP [vacuolar membrane] + 1-phosphatidyl-1D-myo-inositol 3-phosphate (1-16:0, 2-16:1) [vacuolar membrane]
   Genes: VPS15 and VPS34

172. PI 3-P 5-kinase (1-16:0, 2-16:1), vacuolar membrane (r_2876), EC 2.7.1.150
   ATP + 1-phosphatidyl-1D-myo-inositol 3-phosphate (1-16:0, 2-16:1) => H+ + ADP + 1-phosphatidyl-1D-myo-inositol 3,5-bisphosphate (1-16:0, 2-16:1)  (vacuolar membrane)
   Genes: FAB1

173. phosphatidylinositol 3-kinase (1-16:1, 2-16:1), vacuolar membrane (No1) (r_2853No1)
   ATP [vacuolar membrane] + 1-phosphatidyl-1D-myo-inositol (1-16:1, 2-16:1) [vacuolar membrane] + 0.00035088 prot_A0A1G4MIP2 [cytoplasm] + 0.00035088 prot_A0A1G4MJR0 [cytoplasm] => H+ [vacuolar membrane] + ADP [vacuolar membrane] + 1-phosphatidyl-1D-myo-inositol 3-phosphate (1-16:1, 2-16:1) [vacuolar membrane]
   Genes: VPS15 and VPS34

174. PI 3-P 5-kinase (1-16:1, 2-16:1), vacuolar membrane (r_2877), EC 2.7.1.150
   ATP + 1-phosphatidyl-1D-myo-inositol 3-phosphate (1-16:1, 2-16:1) => H+ + ADP + 1-phosphatidyl-1D-myo-inositol 3,5-bisphosphate (1-16:1, 2-16:1)  (vacuolar membrane)
   Genes: FAB1

175. phosphatidylinositol 3-kinase (1-18:0, 2-16:1), vacuolar membrane (No1) (r_2854No1)
   ATP [vacuolar membrane] + 1-phosphatidyl-1D-myo-inositol (1-18:0, 2-16:1) [vacuolar membrane] + 0.00035088 prot_A0A1G4MIP2 [cytoplasm] + 0.00035088 prot_A0A1G4MJR0 [cytoplasm] => H+ [vacuolar membrane] + ADP [vacuolar membrane] + 1-phosphatidyl-1D-myo-inositol 3-phosphate (1-18:0, 2-16:1) [vacuolar membrane]
   Genes: VPS15 and VPS34

176. PI 3-P 5-kinase (1-18:0, 2-16:1), vacuolar membrane (r_2878), EC 2.7.1.150
   ATP + 1-phosphatidyl-1D-myo-inositol 3-phosphate (1-18:0, 2-16:1) => H+ + ADP + 1-phosphatidyl-1D-myo-inositol 3,5-bisphosphate (1-18:0, 2-16:1)  (vacuolar membrane)
   Genes: FAB1

177. phosphatidylinositol 3-kinase (1-18:1, 2-16:1), vacuolar membrane (No1) (r_2855No1)
   ATP [vacuolar membrane] + 1-phosphatidyl-1D-myo-inositol (1-18:1, 2-16:1) [vacuolar membrane] + 0.00035088 prot_A0A1G4MIP2 [cytoplasm] + 0.00035088 prot_A0A1G4MJR0 [cytoplasm] => H+ [vacuolar membrane] + ADP [vacuolar membrane] + 1-phosphatidyl-1D-myo-inositol 3-phosphate (1-18:1, 2-16:1) [vacuolar membrane]
   Genes: VPS15 and VPS34

178. PI 3-P 5-kinase (1-18:1, 2-16:1), vacuolar membrane (r_2879), EC 2.7.1.150
   ATP + 1-phosphatidyl-1D-myo-inositol 3-phosphate (1-18:1, 2-16:1) => H+ + ADP + 1-phosphatidyl-1D-myo-inositol 3,5-bisphosphate (1-18:1, 2-16:1)  (vacuolar membrane)
   Genes: FAB1

179. phosphatidylinositol 3-kinase (1-16:0, 2-18:1), vacuolar membrane (No1) (r_2856No1)
   ATP [vacuolar membrane] + 1-phosphatidyl-1D-myo-inositol (1-16:0, 2-18:1) [vacuolar membrane] + 0.00035088 prot_A0A1G4MIP2 [cytoplasm] + 0.00035088 prot_A0A1G4MJR0 [cytoplasm] => H+ [vacuolar membrane] + ADP [vacuolar membrane] + 1-phosphatidyl-1D-myo-inositol 3-phosphate (1-16:0, 2-18:1) [vacuolar membrane]
   Genes: VPS15 and VPS34

180. PI 3-P 5-kinase (1-16:0, 2-18:1), vacuolar membrane (r_2880), EC 2.7.1.150
   ATP + 1-phosphatidyl-1D-myo-inositol 3-phosphate (1-16:0, 2-18:1) => H+ + ADP + 1-phosphatidyl-1D-myo-inositol 3,5-bisphosphate (1-16:0, 2-18:1)  (vacuolar membrane)
   Genes: FAB1

181. phosphatidylinositol 3-kinase (1-16:1, 2-18:1), vacuolar membrane (No1) (r_2857No1)
   ATP [vacuolar membrane] + 1-phosphatidyl-1D-myo-inositol (1-16:1, 2-18:1) [vacuolar membrane] + 0.00035088 prot_A0A1G4MIP2 [cytoplasm] + 0.00035088 prot_A0A1G4MJR0 [cytoplasm] => H+ [vacuolar membrane] + ADP [vacuolar membrane] + 1-phosphatidyl-1D-myo-inositol 3-phosphate (1-16:1, 2-18:1) [vacuolar membrane]
   Genes: VPS15 and VPS34

182. PI 3-P 5-kinase (1-16:1, 2-18:1), vacuolar membrane (r_2881), EC 2.7.1.150
   ATP + 1-phosphatidyl-1D-myo-inositol 3-phosphate (1-16:1, 2-18:1) => H+ + ADP + 1-phosphatidyl-1D-myo-inositol 3,5-bisphosphate (1-16:1, 2-18:1)  (vacuolar membrane)
   Genes: FAB1

183. phosphatidylinositol 3-kinase (1-18:0, 2-18:1), vacuolar membrane (No1) (r_2858No1)
   ATP [vacuolar membrane] + 1-phosphatidyl-1D-myo-inositol (1-18:0, 2-18:1) [vacuolar membrane] + 0.00035088 prot_A0A1G4MIP2 [cytoplasm] + 0.00035088 prot_A0A1G4MJR0 [cytoplasm] => H+ [vacuolar membrane] + ADP [vacuolar membrane] + 1-phosphatidyl-1D-myo-inositol 3-phosphate (1-18:0, 2-18:1) [vacuolar membrane]
   Genes: VPS15 and VPS34

184. PI 3-P 5-kinase (1-18:0, 2-18:1), vacuolar membrane (r_2882), EC 2.7.1.150
   ATP + 1-phosphatidyl-1D-myo-inositol 3-phosphate (1-18:0, 2-18:1) => H+ + ADP + 1-phosphatidyl-1D-myo-inositol 3,5-bisphosphate (1-18:0, 2-18:1)  (vacuolar membrane)
   Genes: FAB1

185. phosphatidylinositol 3-kinase (1-18:1, 2-18:1), vacuolar membrane (No1) (r_2859No1)
   ATP [vacuolar membrane] + 1-phosphatidyl-1D-myo-inositol (1-18:1, 2-18:1) [vacuolar membrane] + 0.00035088 prot_A0A1G4MIP2 [cytoplasm] + 0.00035088 prot_A0A1G4MJR0 [cytoplasm] => H+ [vacuolar membrane] + ADP [vacuolar membrane] + 1-phosphatidyl-1D-myo-inositol 3-phosphate (1-18:1, 2-18:1) [vacuolar membrane]
   Genes: VPS15 and VPS34

186. PI 3-P 5-kinase (1-18:1, 2-18:1), vacuolar membrane (r_2883), EC 2.7.1.150
   ATP + 1-phosphatidyl-1D-myo-inositol 3-phosphate (1-18:1, 2-18:1) => H+ + ADP + 1-phosphatidyl-1D-myo-inositol 3,5-bisphosphate (1-18:1, 2-18:1)  (vacuolar membrane)
   Genes: FAB1

187. PI 4,5-P2 phospholipase C (1-16:0, 2-16:1), cytoplasm (No1) (r_3082No1)
   H2O + 1-phosphatidyl-1D-myo-inositol 4,5-bisphosphate (1-16:0, 2-16:1) + 3.2023e-07 prot_A0A1G4MC81 => H+ + diglyceride (1-16:0, 2-16:1) + 1D-myo-inositol 1,4,5-trisphosphate  (cytoplasm)
   Genes: PLC1

188. PI 4,5-P2 phospholipase C (1-16:1, 2-16:1), cytoplasm (No1) (r_3083No1)
   H2O + 1-phosphatidyl-1D-myo-inositol 4,5-bisphosphate (1-16:1, 2-16:1) + 3.2023e-07 prot_A0A1G4MC81 => H+ + 1D-myo-inositol 1,4,5-trisphosphate + diglyceride (1-16:1, 2-16:1)  (cytoplasm)
   Genes: PLC1

189. PI 4,5-P2 phospholipase C (1-18:0, 2-16:1), cytoplasm (No1) (r_3084No1)
   H2O + 1-phosphatidyl-1D-myo-inositol 4,5-bisphosphate (1-18:0, 2-16:1) + 3.2023e-07 prot_A0A1G4MC81 => H+ + 1D-myo-inositol 1,4,5-trisphosphate + diglyceride (1-18:0, 2-16:1)  (cytoplasm)
   Genes: PLC1

190. PI 4,5-P2 phospholipase C (1-18:1, 2-16:1), cytoplasm (No1) (r_3085No1)
   H2O + 1-phosphatidyl-1D-myo-inositol 4,5-bisphosphate (1-18:1, 2-16:1) + 3.2023e-07 prot_A0A1G4MC81 => H+ + 1D-myo-inositol 1,4,5-trisphosphate + diglyceride (1-18:1, 2-16:1)  (cytoplasm)
   Genes: PLC1

191. PI 4,5-P2 phospholipase C (1-16:0, 2-18:1), cytoplasm (No1) (r_3086No1)
   H2O + 1-phosphatidyl-1D-myo-inositol 4,5-bisphosphate (1-16:0, 2-18:1) + 3.2023e-07 prot_A0A1G4MC81 => H+ + 1D-myo-inositol 1,4,5-trisphosphate + diglyceride (1-16:0, 2-18:1)  (cytoplasm)
   Genes: PLC1

192. PI 4,5-P2 phospholipase C (1-16:1, 2-18:1), cytoplasm (No1) (r_3087No1)
   H2O + 1-phosphatidyl-1D-myo-inositol 4,5-bisphosphate (1-16:1, 2-18:1) + 3.2023e-07 prot_A0A1G4MC81 => H+ + 1D-myo-inositol 1,4,5-trisphosphate + diglyceride (1-16:1, 2-18:1)  (cytoplasm)
   Genes: PLC1

193. PI 4,5-P2 phospholipase C (1-18:0, 2-18:1), cytoplasm (No1) (r_3088No1)
   H2O + 1-phosphatidyl-1D-myo-inositol 4,5-bisphosphate (1-18:0, 2-18:1) + 3.2023e-07 prot_A0A1G4MC81 => H+ + 1D-myo-inositol 1,4,5-trisphosphate + diglyceride (1-18:0, 2-18:1)  (cytoplasm)
   Genes: PLC1

194. PI 4,5-P2 phospholipase C (1-18:1, 2-18:1), cytoplasm (No1) (r_3089No1)
   H2O + 1-phosphatidyl-1D-myo-inositol 4,5-bisphosphate (1-18:1, 2-18:1) + 3.2023e-07 prot_A0A1G4MC81 => H+ + 1D-myo-inositol 1,4,5-trisphosphate + diglyceride (1-18:1, 2-18:1)  (cytoplasm)
   Genes: PLC1

195. triose-phosphate isomerase (No1) (r_1054No1)
   dihydroxyacetone phosphate + 5.5556e-07 prot_A0A1G4MCS9 => glyceraldehyde 3-phosphate  (cytoplasm)
   Genes: TPI1

196. triose-phosphate isomerase (reversible) (No1) (r_1054_REVNo1)
   glyceraldehyde 3-phosphate + 1.6633e-08 prot_A0A1G4MCS9 => dihydroxyacetone phosphate  (cytoplasm)
   Genes: TPI1